A KEGG organism pathway
Organism: Enterococcus durans (Prokaryotes > Bacteria > Bacilli > Enterococcus)
Genes are placed on KEGG's reference pathway by orthology. The organism may not use every step.
Only part of this genome's gene assignments is listed here.

Reactions:
Pyruvate => (S)-2-Acetolactate. (S)-2-Acetolactate + CO2 <=> 2 Pyruvate (R00226, EC 2.2.1.6). Catalysed by acetolactate synthase I/II/III large subunit: LIU_10200.

This pathway is C5-Branched dibasic acid metabolism - Enterococcus durans.
KEGG pathway edu00660
Class: Metabolism > Carbohydrate metabolism
